# Aliarcobacter butzleri P1100

Carbohydrate-active enzymes of this genome, by CAZy family (locus or protein name [GenBank protein]).
Taxonomy ID: 28197
Lineage: cellular organisms; Bacteria; Pseudomonadati; Campylobacterota; Epsilonproteobacteria; Campylobacterales; Arcobacteraceae; Aliarcobacter
Glycoside Hydrolases (GH) in 8 proteins; GlycosylTransferases (GT) in 21 proteins; Polysaccharide Lyases (PL) in 2 proteins; Carbohydrate Esterases (CE) in 1 proteins; Carbohydrate-Binding Modules (CBM) in 1 proteins

GH3
  N3114_05100 [UXC30393.1]
GH17
  N3114_08960 [UXC28800.1]
GH17+GT2
  N3114_07425 [UXC28503.1]
GH23
  N3114_06420 [UXC28315.1]
  N3114_11380 [UXC29241.1]
  N3114_07715 [UXC28560.1]
GH23+CBM50
  N3114_04835 [UXC30340.1]
GH102
  N3114_11575 [UXC29279.1]
GT2
  N3114_03130 [UXC30015.1]
  N3114_09225 [UXC28844.1]
  N3114_09205 [UXC28840.1]
  N3114_09250 [UXC28849.1]
  N3114_03120 [UXC30013.1]
GT4
  N3114_09220 [UXC28843.1]
  N3114_03110 [UXC30011.1]
  N3114_09135 (fragment) [UXC28828.1]
  N3114_03180 [UXC30025.1]
GT9
  N3114_09200 [UXC28839.1]
  N3114_09290 (WaaC) [UXC28857.1]
GT19
  N3114_11690 (LpxB) [UXC29301.1]
GT28
  N3114_09710 [UXC28926.1]
GT30
  N3114_10040 (WaaA) [UXC28986.1]
GT51
  N3114_09675 [UXC28919.1]
GT119
  N3114_04980 [UXC30369.1]
  N3114_09715 [UXC28927.1]
GT121
  N3114_09230 [UXC28845.1]
GTnc
  N3114_03155 [UXC30020.1]
  N3114_11910 [UXC29343.1]
PL12
  N3114_03175 [UXC30024.1]
PLnc
  N3114_03105 [UXC30010.1]
CE11
  N3114_10495 (LpxC) [UXC29070.1]